Organism: Oryza meridionalis
Source: OmeridionalisCyc enzyme list, placed on PMN pathways by enzyme name (computationally predicted pathway/genome database)

Steps:
1. choline + dioxygen + 2 reduced ferredoxin [iron-sulfur] cluster + 2 H+ => betaine aldehyde hydrate + H2O + 2 oxidized ferredoxin [iron-sulfur] cluster (EC 1.14.15.7)
   enzyme: choline monooxygenase, encoded by OMERI06G26390
2. betaine aldehyde hydrate <=> betaine aldehyde + H2O (spontaneous)
3. betaine aldehyde + NAD+ + H2O => 2 H+ + glycine betaine + NADH (EC 1.2.1.8)
   no enzyme is linked to this step in the database

Genes (1): OMERI06G26390

Pathway name: glycine betaine biosynthesis III (plants)

Identifier: PWY1F-353
Synonyms: glycine betaine biosynthesis
Pathway class: Betaine Biosynthesis
Linked pathways: choline -> choline biosynthesis I
Evidence in the reference record: computational

Summary (from the reference record of this pathway):
General background Glycine betaine (N,N,N-trimethylglycine) is a very efficient osmolyte found in a wide range of bacteria and plants, where it is accumulated at high cytoplasmic concentrations in response to osmotic stress, to act as an osmoprotectant. In addition to its osmoprotectant activity, glycine betaine is also a potent protectant against mutagenic compounds [PMID 12730887, 15802867] and radiation-induced damage [PMID 12841603]. Glycine betaine can either be taken up directly from the environment, or synthesized. A common biosynthesis pathway for glycine betaine is from choline, utilizing a two-step pathway with betaine aldehyde as intermediate. This pathway is conserved in bacteria and plants, but shows divergence in the enzymes involved. Gram-negative bacteria, Gram-positive bacteria and higher plants all use a betaine aldehyde dehydrogenase (EC 1.2.1.8) to catalyze the conversion of betaine aldehyde to glycine betaine. The choline-to-betaine aldehyde reaction, however, is divergent: Gram-negative bacteria such as E. coli, Pseudomonas aeruginosa, and Synorhizobium meliloti utilize a choline dehydrogenase (EC 1.1.99.1) (see glycine betaine biosynthesis I (Gram-negative bacteria)), Gram-positive bacteria, such as Bacillus subtilis, use an alcohol dehydrogenase (EC 1.1.1.1) (see glycine betaine biosynthesis II (Gram-positive bacteria)), while high plants use a choline monooxygenase (EC 1.14.15.7) (this pathway). Certain Gram-positive bacteria, such as Arthrobacter pascens and Arthrobacter globiformis, as well as the fungus Cylindrocarpon didymun, use yet another enzyme to catalyze this conversion: they use a soluble choline oxidase that catalyzes both steps (see choline degradation II). There exists at least one more variation for the synthesis of glycine betaine, which is found in several halotolerant bacteria. The pathway was found in Halorhodospira halochloris (previously known as Ectothiorhodospira halochloris) and several other organisms, which synthesize glycine betaine from glycine through a series of methylation reactions [PMID 10896953] (see glycine betaine biosynthesis IV (from glycine)). However, since methylation reactions are among the most energy-consuming processes in nature (the regeneration of one active methyl group of S-adenosylmethionine costs the cell 12 ATP equivalents), it is not surprising that this pathway is less common. About this pathway Glycine betain biosynthesis in plants differs from that in bacteria and animal. Plants convert choline to betaine aldehyde by the activity of choline monooxygenase, a Rieske type iron-sulfur-containing enzyme, whereas bacteria and animals catalyze this reaction utilizing either choline dehydrogenase or choline oxidase. The two enzymes of this pathway have been characterized in plants including spinach and sugar beet. Arabidopsis is generally considered a non-glycine betaine accumulating plant [PMID 12192001], yet data suggests the endogenous glycine betaine level can be induced by cold acclimation and water stress [PMID 11378169].
